A KEGG organism pathway
Organism: Erythrobacter sp. THAF29 (Prokaryotes > Bacteria > Alphaproteobacteria > Erythrobacter)
Derived from the reference map by orthology, which does not show that the pathway is active here.

Genes
* FIU90_09210: putative 5-formyltetrahydrofolate cyclo-ligase [K01934; EC 6.3.3.2]
* dhfrIII (FIU90_01815): Dihydrofolate reductase type 3 [K00287; EC 1.5.1.3]
* glyA1 (FIU90_09645): Serine hydroxymethyltransferase 1 [K00600; EC 2.1.2.1]
* thyA (FIU90_09165): Thymidylate synthase [K00560; EC 2.1.1.45]
* metH1 (FIU90_14950): Methionine synthase [K00548; EC 2.1.1.13]
* metH2 (FIU90_14955): Methionine synthase [K00548; EC 2.1.1.13]

This pathway is Folate transport and metabolism - Erythrobacter sp. THAF29.
KEGG pathway erf04981
Class: Organismal Systems > Digestive system
